N-acetylneuraminate metabolism in Neogale vison

Class: Amino-sugar metabolism. Proteins placed by automatic annotation (unreviewed entries).

Member: N-acylneuraminate cytidylyltransferase (EC 2.7.7.43). Genes: CMAS (A0A8C7BWC6)
  an N-acylneuraminate + CTP = a CMP-N-acyl-beta-neuraminate + diphosphate [RHEA:11344]
